L-threonine biosynthesis in Sulfuriroseicoccus oceanibius

Class: Amino-acid biosynthesis. Proteins placed by automatic annotation (unreviewed entries).

Sub-pathway: L-threonine from L-aspartate
Step 1 of 5: aspartate kinase (EC 2.7.2.4). Genes: G3M56_010660 (A0A6B3L9R0)
  L-aspartate + ATP = 4-phospho-L-aspartate + ADP [RHEA:23776]
Step 2 of 5: aspartate-semialdehyde dehydrogenase (EC 1.2.1.11). Genes: asd (G3M56_013145, A0A6B3LCT4)
  L-aspartate 4-semialdehyde + phosphate + NADP(+) = 4-phospho-L-aspartate + NADPH + H(+) [RHEA:24284]
Step 3 of 5: homoserine dehydrogenase (EC 1.1.1.3). Genes: G3M56_010670 (A0A6B3L0Q0)
  L-homoserine + NADP(+) = L-aspartate 4-semialdehyde + NADPH + H(+) [RHEA:15761]
Step 4 of 5: homoserine kinase (EC 2.7.1.39). Genes: thrB (G3M56_005340, A0A6B3LBH4)
  L-homoserine + ATP = O-phospho-L-homoserine + ADP + H(+) [RHEA:13985]
Step 5 of 5: threonine synthase (EC 4.2.3.1). Genes: G3M56_010665 (A0A6B3L2P0)
  O-phospho-L-homoserine + H2O = L-threonine + phosphate [RHEA:10840]
